Glycolysis in Bos taurus

Class: Carbohydrate degradation. Proteins placed by automatic annotation (unreviewed entries).

Sub-pathway: D-glyceraldehyde 3-phosphate and glycerone phosphate from D-glucose
Step 1 of 4: hexokinase (EC 2.7.1.1); glucokinase (EC 2.7.1.2). Genes: HK3 (E1BCS3), HK1 (F1MZV1)
  D-glucose + ATP = D-glucose 6-phosphate + ADP + H(+) [RHEA:17825]
  a D-hexose + ATP = a D-hexose 6-phosphate + ADP + H(+) [RHEA:22740]
Step 1 of 4: hexokinase (EC 2.7.1.1); glucokinase (EC 2.7.1.2). Genes: HK2 (E1BME6), HKDC1 (F1MIM3), HK1 (Q5W5U3), HK3 (A0A3Q1LR63)
  D-glucose + ATP = D-glucose 6-phosphate + ADP + H(+) [RHEA:17825]
  a D-hexose + ATP = a D-hexose 6-phosphate + ADP + H(+) [RHEA:22740]
  D-fructose + ATP = D-fructose 6-phosphate + ADP + H(+) [RHEA:16125]
Step 1 of 4: hexokinase (EC 2.7.1.1); glucokinase (EC 2.7.1.2); mannokinase (EC 2.7.1.7). Genes: GCK (A6QR34)
  D-glucose + ATP = D-glucose 6-phosphate + ADP + H(+) [RHEA:17825]
  a D-hexose + ATP = a D-hexose 6-phosphate + ADP + H(+) [RHEA:22740]
  D-fructose + ATP = D-fructose 6-phosphate + ADP + H(+) [RHEA:16125]
  D-mannose + ATP = D-mannose 6-phosphate + ADP + H(+) [RHEA:11028]
Step 2 of 4: glucose-6-phosphate isomerase (EC 5.3.1.9). Genes: GPI (A0A3Q1MP70)
  alpha-D-glucose 6-phosphate = beta-D-fructose 6-phosphate [RHEA:11816]
Step 3 of 4: 6-phosphofructokinase (EC 2.7.1.11). Genes: PFKP (E1BCW3), PFKM (A0A3Q1M6K7)
  beta-D-fructose 6-phosphate + ATP = beta-D-fructose 1,6-bisphosphate + ADP + H(+) [RHEA:16109]
Step 4 of 4: fructose-bisphosphate aldolase (EC 4.1.2.13). Genes: ALDOC (Q3ZBY4)
  beta-D-fructose 1,6-bisphosphate = D-glyceraldehyde 3-phosphate + dihydroxyacetone phosphate [RHEA:14729]
Step 4 of 4: fructose-bisphosphate aldolase (EC 4.1.2.13). Genes: ALDOB (A5PK73), ALDOA (A6QLL8), ALDOC (A0A3S5ZPB0)
  beta-D-fructose 1,6-bisphosphate = D-glyceraldehyde 3-phosphate + dihydroxyacetone phosphate [RHEA:14729]
  beta-D-fructose 1-phosphate = D-glyceraldehyde + dihydroxyacetone phosphate [RHEA:30851]

Sub-pathway: D-glyceraldehyde 3-phosphate from glycerone phosphate
Step 1 of 1: triose-phosphate isomerase (EC 5.3.1.1); methylglyoxal synthase (EC 4.2.3.3). Genes: TPI1 (A0A452DIX3)
  D-glyceraldehyde 3-phosphate = dihydroxyacetone phosphate [RHEA:18585]
  dihydroxyacetone phosphate = methylglyoxal + phosphate [RHEA:17937]

Sub-pathway: pyruvate from D-glyceraldehyde 3-phosphate
Step 1 of 5: glyceraldehyde-3-phosphate dehydrogenase (phosphorylating) (EC 1.2.1.12); glyceraldehyde-3-phosphate dehydrogenase (NAD(P)(+)) (phosphorylating) (EC 1.2.1.59). Genes: GAPDH (A0A3Q1M8J9)
  D-glyceraldehyde 3-phosphate + phosphate + NAD(+) = (2R)-3-phospho-glyceroyl phosphate + NADH + H(+) [RHEA:10300]
  S-nitroso-L-cysteinyl-[GAPDH] + L-cysteinyl-[protein] = L-cysteinyl-[GAPDH] + S-nitroso-L-cysteinyl-[protein] [RHEA:66684]
Step 2 of 5: phosphoglycerate kinase (EC 2.7.2.3). Genes: PGK2 (Q32KN6)
  (2R)-3-phosphoglycerate + ATP = (2R)-3-phospho-glyceroyl phosphate + ADP [RHEA:14801]
Step 2 of 5: phosphoglycerate kinase (EC 2.7.2.3); non-specific serine/threonine protein kinase (EC 2.7.11.1). Genes: PGK1 (G3X7N4), Q862Q5
  (2R)-3-phosphoglycerate + ATP = (2R)-3-phospho-glyceroyl phosphate + ADP [RHEA:14801]
  L-seryl-[protein] + ATP = O-phospho-L-seryl-[protein] + ADP + H(+) [RHEA:17989]
Step 4 of 5: phosphopyruvate hydratase (EC 4.2.1.11). Genes: ENO1 (F1MB08), ENO4 (F6RG16), ENO3 (A0A3Q1LMT0)
  (2R)-2-phosphoglycerate = phosphoenolpyruvate + H2O [RHEA:10164]
Step 5 of 5: pyruvate kinase (EC 2.7.1.40). Genes: PKM (A5D984), PKLR (Q1JPG7), PKM2 (Q3ZC87)
  pyruvate + ATP = phosphoenolpyruvate + ADP + H(+) [RHEA:18157]

Not placed at a step:
Other members. Genes: ENO2 (A6QR19), PKM (B3IVN4), PKLR (F6QVH5), GCK (F6REU9), ENO1 (A0A3Q1LGA6), ENO4 (A0A3Q1M3E4), ALDOB (A0ACM8QD42)
